A KEGG organism pathway
Organism: Xenorhabdus stockiae (Prokaryotes > Bacteria > Enterobacteria > Xenorhabdus)
Derived from the reference map by orthology, which does not show that the pathway is active here.
Only part of this genome's gene assignments is listed here.

## Reactions
  dTDP-glucose => dTDP-4-oxo-6-deoxy-D-glucose. dTDP-glucose <=> dTDP-4-oxo-6-deoxy-D-glucose + H2O (R06513, EC 4.2.1.46). Catalysed by dTDP-glucose 4,6-dehydratase: rffG (AB0856_003758).

This pathway is Acarbose and validamycin biosynthesis - Xenorhabdus stockiae.
KEGG pathway xsk00525
Class: Metabolism > Biosynthesis of other secondary metabolites
